EMBL GEMs Halobacillus hunanensis Marseille P3457: Nucleotides and nucleic acids
Organism: Halobacillus hunanensis Marseille P3457
9 reactions and 7 genes.
The model file names no subsystems; reactions are grouped by the subsystem or pathway that their identifiers have in BiGG, VMH, KEGG or MetaCyc, so a group may be only a fragment of its pathway.

- ATP + Deoxycytidine -> ADP + DCMP + H+ in the cytosol. Deoxycytidine kinase (EC 2.7.1.145, 2.7.1.213, 2.7.1.74), encoded by WP_079529060.1.
- ATP + Deoxyinosine -> ADP + DIMP in the cytosol. Deoxyinosine kinase, encoded by WP_079529061.1.
- GTP + NAD+ -> GDP + H+ + NADP+ in the cytosol. NAD kinase  GTP (EC 2.7.1.23), encoded by WP_079529428.1.
- DATP + NAD+ -> DADP + H+ + NADP+ in the cytosol. NAD kinase  dATP (EC 2.7.1.23), encoded by WP_079529428.1.
- DGTP + NAD+ -> DGDP + H+ + NADP+ in the cytosol. NAD kinase  dGTP (EC 2.7.1.23), encoded by WP_079529428.1.
- DCTP + NAD+ -> DCDP + H+ + NADP+ in the cytosol. NAD kinase  dCTP (EC 2.7.1.23), encoded by WP_079529428.1.
- DTTP + NAD+ -> DTDP + H+ + NADP+ in the cytosol. NAD kinase  dTTP (EC 2.7.1.23), encoded by WP_079529428.1.
- ATP + N2-Formyl-N1-(5-phospho-D-ribosyl)glycinamide + L-Glutamine + H2O -> ADP + 2-(Formamido)-N1-(5-phospho-D-ribosyl)acetamidine + L-Glutamate + 2 H+ + Phosphate in the cytosol. Phosphoribosylformylglycinamidine synthase (EC 6.3.5.3), encoded by WP_079525813.1 and WP_079525815.1 and WP_079525817.1.
- ATP + 2-(Formamido)-N1-(5-phospho-D-ribosyl)acetamidine -> ADP + 5-amino-1-(5-phospho-D-ribosyl)imidazole + H+ + Phosphate in the cytosol. Phosphoribosylaminoimidazole synthetase (EC 6.3.3.1), encoded by WP_079525821.1.

Genes: WP_079529060.1, WP_079529061.1, WP_079529428.1, WP_079525821.1, WP_079525813.1, WP_079525815.1, WP_079525817.1